Lipopolysaccharide biosynthesis in Pseudobacter ginsenosidimutans

Class: Bacterial outer membrane biogenesis. Proteins placed by automatic annotation (unreviewed entries).

Member: 3-deoxy-8-phosphooctulonate synthase (EC 2.5.1.55). Genes: EV199_5920 (A0A4Q7MB50)
  D-arabinose 5-phosphate + phosphoenolpyruvate + H2O = 3-deoxy-alpha-D-manno-2-octulosonate-8-phosphate + phosphate [RHEA:14053]
